Transport, Inner Membrane in Thermoanaerobacter italicus Ab9
Subsystem of EMBL GEMs Thermoanaerobacter italicus Ab9, a genome-scale metabolic model of Thermoanaerobacter italicus Ab9. It holds 67 reactions and 22 genes.
The model file names no subsystems; reactions are grouped by the subsystem or pathway that their identifiers have in BiGG, VMH, KEGG or MetaCyc, so a group may be only a fragment of its pathway.

1. 1,2 diacylglycerol transport via flipping (periplasm to cytoplasm, n-C12:0) (12DGR120tipp)
   1,2-Diacyl-sn-glycerol (didodecanoyl, n-C12:0) [periplasm] -> 1,2-Diacyl-sn-glycerol (didodecanoyl, n-C12:0) [cytosol]

2. 1,2 diacylglycerol transport via flipping (periplasm to cytoplasm, n-C14:0) (12DGR140tipp)
   1,2-Diacyl-sn-glycerol (ditetradecanoyl, n-C14:0) [periplasm] -> 1,2-Diacyl-sn-glycerol (ditetradecanoyl, n-C14:0) [cytosol]

3. 1,2 diacylglycerol transport via flipping (periplasm to cytoplasm, n-C16:0) (12DGR160tipp)
   1,2-Diacyl-sn-glycerol (dihexadecanoyl, n-C16:0) [periplasm] -> 1,2-Diacyl-sn-glycerol (dihexadecanoyl, n-C16:0) [cytosol]

4. 1,2 diacylglycerol transport via flipping (periplasm to cytoplasm, n-C16:1) (12DGR161tipp)
   1,2-Diacyl-sn-glycerol (dihexadec-9-enoyl, n-C16:1) [periplasm] -> 1,2-Diacyl-sn-glycerol (dihexadec-9-enoyl, n-C16:1) [cytosol]

5. 1,2 diacylglycerol transport via flipping (periplasm to cytoplasm, n-C18:0) (12DGR180tipp)
   1,2-Diacyl-sn-glycerol (dioctadecanoyl, n-C18:0) [periplasm] -> 1,2-Diacyl-sn-glycerol (dioctadecanoyl, n-C18:0) [cytosol]

6. 1,2 diacylglycerol transport via flipping (periplasm to cytoplasm, n-C18:1) (12DGR181tipp)
   1,2-Diacyl-sn-glycerol (dioctadec-11-enoyl, n-C18:1) [periplasm] -> 1,2-Diacyl-sn-glycerol (dioctadec-11-enoyl, n-C18:1) [cytosol]

7. 2-Acyl-sn-glycero-3-phosphatidate (n-C16:0) transporter via facilitated diffusion (periplasm) (2AGPA160tipp)
   2-hexadecanoyl-sn-glycerol 3-phosphate [periplasm] -> 2-hexadecanoyl-sn-glycerol 3-phosphate [cytosol]

8. 2-Acyl-sn-glycero-3-phosphatidate (n-C16:1) transporter via facilitated diffusion (periplasm) (2AGPA161tipp)
   2-hexadec-9-enoyl-sn-glycerol 3-phosphate [periplasm] -> 2-hexadec-9-enoyl-sn-glycerol 3-phosphate [cytosol]

9. 2-Acyl-sn-glycero-3-phosphoethanolamine (n-C12:0) transporter via facilitated diffusion (periplasm) (2AGPE120tipp)
   2-Acyl-sn-glycero-3-phosphoethanolamine (n-C12:0) [periplasm] -> 2-Acyl-sn-glycero-3-phosphoethanolamine (n-C12:0) [cytosol]

10. 2-Acyl-sn-glycero-3-phosphoethanolamine (n-C14:0) transporter via facilitated diffusion (periplasm) (2AGPE140tipp)
   2-Acyl-sn-glycero-3-phosphoethanolamine (n-C14:0) [periplasm] -> 2-Acyl-sn-glycero-3-phosphoethanolamine (n-C14:0) [cytosol]

11. 2-Acyl-sn-glycero-3-phosphoethanolamine (n-C14:1) transporter via facilitated diffusion (periplasm) (2AGPE141tipp)
   2-Acyl-sn-glycero-3-phosphoethanolamine (n-C14:1) [periplasm] -> 2-Acyl-sn-glycero-3-phosphoethanolamine (n-C14:1) [cytosol]

12. 2-Acyl-sn-glycero-3-phosphoethanolamine (n-C16:0) transporter via facilitated diffusion (periplasm) (2AGPE160tipp)
   2-Acyl-sn-glycero-3-phosphoethanolamine (n-C16:0) [periplasm] -> 2-Acyl-sn-glycero-3-phosphoethanolamine (n-C16:0) [cytosol]

13. 2-Acyl-sn-glycero-3-phosphoethanolamine (n-C18:0) transporter via facilitated diffusion (periplasm) (2AGPE180tipp)
   2-Acyl-sn-glycero-3-phosphoethanolamine (n-C18:0) [periplasm] -> 2-Acyl-sn-glycero-3-phosphoethanolamine (n-C18:0) [cytosol]

14. 4 hydroxyphenylacetate transport in via proton symport periplasm (4HOXPACt2pp)
   H+ [periplasm] + 4-Hydroxyphenylacetate [periplasm] -> H+ [cytosol] + 4-Hydroxyphenylacetate [cytosol]
   Genes: WP_044018882.1

15. N-Acetyl-D-glucosamine transport via PEP:Pyr PTS  (periplasm) (ACGAptspp)
   Phosphoenolpyruvate [cytosol] + N-Acetyl-D-glucosamine [periplasm] -> N-Acetyl-D-glucosamine 6-phosphate [cytosol] + Pyruvate [cytosol]
   Genes: WP_012994570.1 and WP_012995612.1 and WP_012995955.1

16. Adenine transport via proton symport (reversible) (periplasm) (ADEt2rpp)
   Adenine [periplasm] + H+ [periplasm] <-> Adenine [cytosol] + H+ [cytosol]
   Genes: WP_012994689.1

17. Butyrate transport via proton symport, reversible (periplasm) (BUTt2rpp)
   Butyrate (n-C4:0) [periplasm] + H+ [periplasm] <-> Butyrate (n-C4:0) [cytosol] + H+ [cytosol]

18. Cellobiose transport via PEPPyr PTS (CELBpts)
   Phosphoenolpyruvate [cytosol] + Cellobiose [extracellular space] -> Pyruvate [cytosol] + 6pgg c [cytosol]
   Genes: (WP_012994706.1 and WP_012995612.1 and WP_012995955.1) or (WP_012994442.1 and WP_012994444.1 and WP_012994706.1 and WP_012995612.1 and WP_012995955.1)

19. CO2 transporter via diffusion (periplasm) (CO2tpp)
   CO2 [periplasm] <-> CO2 [cytosol]
   Genes: none (spontaneous)

20. D-carnitine outward transport (H+ antiport) (CRNDt2rpp)
   D-Carnitine [periplasm] + H+ [periplasm] <-> D-Carnitine [cytosol] + H+ [cytosol]
   Genes: WP_012994656.1

21. L-carnitine outward transport (H+ antiport) (CRNt2rpp)
   L-Carnitine [periplasm] + H+ [periplasm] <-> L-Carnitine [cytosol] + H+ [cytosol]
   Genes: WP_012994656.1

22. D-alanine transport in via proton symport (periplasm) (DALAt2pp)
   D-Alanine [periplasm] + H+ [periplasm] -> D-Alanine [cytosol] + H+ [cytosol]
   Genes: WP_012994891.1

23. Ethanol reversible transport via diffusion (periplasm) (ETOHtrpp)
   Ethanol [periplasm] <-> Ethanol [cytosol]
   Genes: none (spontaneous)

24. Fatty-acid--CoA ligase (isovalerate transport via vectoral Co-A coupling) (FACOAL50It2pp)
   ATP [cytosol] + CoA [cytosol] + H+ [periplasm] + 3-Methylbutanoic acid [periplasm] -> AMP [cytosol] + H+ [cytosol] + Diphosphate [cytosol] + Isovaleryl-CoA [cytosol]

25. Iron (II) transport via ABC system (GTP) (periplasm) (FE2Gabcpp)
   GTP [cytosol] + H2O [cytosol] + Fe2+ [periplasm] -> Fe2+ [cytosol] + GDP [cytosol] + H+ [cytosol] + Phosphate [cytosol]
   Genes: WP_012995003.1

26. Iron (III) transport via ABC system (GTP) (periplasm) (FE3Gabcpp)
   GTP [cytosol] + H2O [cytosol] + Fe3+ [periplasm] -> Fe3+ [cytosol] + GDP [cytosol] + H+ [cytosol] + Phosphate [cytosol]
   Genes: WP_012995003.1

27. Enterochelin transport (secretion) (FEENTERtpp)
   Enterochelin [cytosol] + H+ [periplasm] -> H+ [cytosol] + Enterochelin [periplasm]
   Genes: WP_012996050.1

28. Fructose transport via PEP:Pyr PTS (f6p generating) (periplasm) (FRUpts2pp)
   Phosphoenolpyruvate [cytosol] + D-Fructose [periplasm] -> D-Fructose 6-phosphate [cytosol] + Pyruvate [cytosol]

29. D-gluconate transport via proton symport, reversible (periplasm) (GLCNt2rpp)
   D-Gluconate [periplasm] + H+ [periplasm] <-> D-Gluconate [cytosol] + H+ [cytosol]
   Genes: WP_012995440.1

30. Glycerol transport via channel (periplasm) (GLYCtpp)
   Glycerol [cytosol] <-> Glycerol [periplasm]
   Genes: none (spontaneous)

31. Guanine transport in via proton symport (periplasm) (GUAt2pp)
   Guanine [periplasm] + H+ [periplasm] -> Guanine [cytosol] + H+ [cytosol]
   Genes: WP_012994689.1

32. H2O transport via diffusion (periplasm) (H2Otpp)
   H2O [periplasm] <-> H2O [cytosol]
   Genes: none (spontaneous)

33. Hydrogen transport diffusion (periplasm) (H2tpp)
   H2 [periplasm] <-> H2 [cytosol]
   Genes: none (spontaneous)

34. L-histidine reversible transport via proton symport (periplasm) (HISt2rpp)
   H+ [periplasm] + L-Histidine [periplasm] <-> H+ [cytosol] + L-Histidine [cytosol]
   Genes: WP_012994891.1

35. Hypoxanthine transport in via proton symport (periplasm) (HXANt2pp)
   H+ [periplasm] + Hypoxanthine [periplasm] -> H+ [cytosol] + Hypoxanthine [cytosol]
   Genes: WP_012994689.1

36. 2-O-alpha-mannosyl-D-glycerate transport via PEP:Pyr PTS (periplasm) (MANGLYCptspp)
   Phosphoenolpyruvate [cytosol] + 2(alpha-D-Mannosyl)-D-glycerate [periplasm] -> 2(alpha-D-Mannosyl-6-phosphate)-D-glycerate [cytosol] + Pyruvate [cytosol]
   Genes: WP_012994651.1 and WP_012995612.1 and WP_012995955.1

37. Methanol reversible transport via diffusion (periplasm) (MEOHtrpp)
   Methanol [periplasm] <-> Methanol [cytosol]
   Genes: none (spontaneous)

38. Nitrate transport in via proton symport (periplasm) (NO3t2pp)
   H+ [periplasm] + Nitrate [periplasm] -> H+ [cytosol] + Nitrate [cytosol]

39. Phosphatidate transport via ABC system (n-C12:0, periplasm) (PA120abcpp)
   ATP [cytosol] + H2O [cytosol] + 1,2-didodecanoyl-sn-glycerol 3-phosphate [cytosol] -> ADP [cytosol] + H+ [cytosol] + Phosphate [cytosol] + 1,2-didodecanoyl-sn-glycerol 3-phosphate [periplasm]
   Genes: WP_012994865.1 or WP_012996100.1

40. Phosphatidate transport via ABC system (n-C14:0, periplasm) (PA140abcpp)
   ATP [cytosol] + H2O [cytosol] + 1,2-ditetradecanoyl-sn-glycerol 3-phosphate [cytosol] -> ADP [cytosol] + H+ [cytosol] + Phosphate [cytosol] + 1,2-ditetradecanoyl-sn-glycerol 3-phosphate [periplasm]
   Genes: WP_012994865.1 or WP_012996100.1

41. Phosphatidate transport via ABC system (n-C16:0, periplasm) (PA160abcpp)
   ATP [cytosol] + H2O [cytosol] + 1,2-dihexadecanoyl-sn-glycerol 3-phosphate [cytosol] -> ADP [cytosol] + H+ [cytosol] + Phosphate [cytosol] + 1,2-dihexadecanoyl-sn-glycerol 3-phosphate [periplasm]
   Genes: WP_012994865.1 or WP_012996100.1

42. Phosphatidate transport via ABC system (n-C16:1, periplasm) (PA161abcpp)
   ATP [cytosol] + H2O [cytosol] + 1,2-dihexadec-9-enoyl-sn-glycerol 3-phosphate [cytosol] -> ADP [cytosol] + H+ [cytosol] + Phosphate [cytosol] + 1,2-dihexadec-9-enoyl-sn-glycerol 3-phosphate [periplasm]
   Genes: WP_012994865.1 or WP_012996100.1

43. Phosphatidate transport via ABC system (n-C18:0, periplasm) (PA180abcpp)
   ATP [cytosol] + H2O [cytosol] + 1,2-dioctadecanoyl-sn-glycerol 3-phosphate [cytosol] -> ADP [cytosol] + H+ [cytosol] + Phosphate [cytosol] + 1,2-dioctadecanoyl-sn-glycerol 3-phosphate [periplasm]
   Genes: WP_012994865.1 or WP_012996100.1

44. Phosphatidate transport via ABC system (n-C18:1, periplasm) (PA181abcpp)
   ATP [cytosol] + H2O [cytosol] + 1,2-dioctadec-11-enoyl-sn-glycerol 3-phosphate [cytosol] -> ADP [cytosol] + H+ [cytosol] + Phosphate [cytosol] + 1,2-dioctadec-11-enoyl-sn-glycerol 3-phosphate [periplasm]
   Genes: WP_012994865.1 or WP_012996100.1

45. Phosphatidylethanolamine transport via ABC system (n-C12:0, periplasm) (PE120abcpp)
   ATP [cytosol] + H2O [cytosol] + Phosphatidylethanolamine (didodecanoyl, n-C12:0) [cytosol] -> ADP [cytosol] + H+ [cytosol] + Phosphate [cytosol] + Phosphatidylethanolamine (didodecanoyl, n-C12:0) [periplasm]
   Genes: WP_012994865.1 or WP_012994866.1 or WP_012996100.1

46. Phosphatidylethanolamine transport via ABC system (n-C14:0, periplasm) (PE140abcpp)
   ATP [cytosol] + H2O [cytosol] + Phosphatidylethanolamine (ditetradecanoyl, n-C14:0) [cytosol] -> ADP [cytosol] + H+ [cytosol] + Phosphate [cytosol] + Phosphatidylethanolamine (ditetradecanoyl, n-C14:0) [periplasm]
   Genes: WP_012994865.1 or WP_012996100.1

47. Phosphatidylethanolamine transport via ABC system (n-C14:1, periplasm) (PE141abcpp)
   ATP [cytosol] + H2O [cytosol] + Phosphatidylethanolamine (ditetradec-7-enoyl, n-C14:1) [cytosol] -> ADP [cytosol] + H+ [cytosol] + Phosphate [cytosol] + Phosphatidylethanolamine (ditetradec-7-enoyl, n-C14:1) [periplasm]
   Genes: WP_012994865.1 or WP_012996100.1

48. Phosphatidylethanolamine transport via ABC system (n-C16:0, periplasm) (PE160abcpp)
   ATP [cytosol] + H2O [cytosol] + Phosphatidylethanolamine (dihexadecanoyl, n-C16:0) [cytosol] -> ADP [cytosol] + H+ [cytosol] + Phosphate [cytosol] + Phosphatidylethanolamine (dihexadecanoyl, n-C16:0) [periplasm]
   Genes: WP_012994865.1 or WP_012994866.1 or WP_012996100.1

49. Phosphatidylethanolamine transport via ABC system (n-C18:0, periplasm) (PE180abcpp)
   ATP [cytosol] + H2O [cytosol] + Phosphatidylethanolamine (dioctadecanoyl, n-C18:0) [cytosol] -> ADP [cytosol] + H+ [cytosol] + Phosphate [cytosol] + Phosphatidylethanolamine (dioctadecanoyl, n-C18:0) [periplasm]
   Genes: WP_012994865.1 or WP_012994866.1 or WP_012996100.1

50. Phosphatidylglycerol transport via ABC system (n-C12:0, periplasm) (PG120abcpp)
   ATP [cytosol] + H2O [cytosol] + Phosphatidylglycerol (didodecanoyl, n-C12:0) [cytosol] -> ADP [cytosol] + H+ [cytosol] + Phosphate [cytosol] + Phosphatidylglycerol (didodecanoyl, n-C12:0) [periplasm]
   Genes: WP_012994865.1 or WP_012996100.1

51. Phosphatidylglycerol transport via ABC system (n-C14:0, periplasm) (PG140abcpp)
   ATP [cytosol] + H2O [cytosol] + Phosphatidylglycerol (ditetradecanoyl, n-C14:0) [cytosol] -> ADP [cytosol] + H+ [cytosol] + Phosphate [cytosol] + Phosphatidylglycerol (ditetradecanoyl, n-C14:0) [periplasm]
   Genes: WP_012994865.1 or WP_012996100.1

52. Phosphatidylglycerol transport via ABC system (n-C16:0, periplasm) (PG160abcpp)
   ATP [cytosol] + H2O [cytosol] + Phosphatidylglycerol (dihexadecanoyl, n-C16:0) [cytosol] -> ADP [cytosol] + H+ [cytosol] + Phosphate [cytosol] + Phosphatidylglycerol (dihexadecanoyl, n-C16:0) [periplasm]
   Genes: WP_012994865.1 or WP_012996100.1

53. Phosphatidylglycerol transport via ABC system (n-C16:1, periplasm) (PG161abcpp)
   ATP [cytosol] + H2O [cytosol] + Phosphatidylglycerol (dihexadec-9-enoyl, n-C16:1) [cytosol] -> ADP [cytosol] + H+ [cytosol] + Phosphate [cytosol] + Phosphatidylglycerol (dihexadec-9-enoyl, n-C16:1) [periplasm]
   Genes: WP_012994865.1 or WP_012996100.1

54. Phosphatidylglycerol transport via ABC system (n-C18:0, periplasm) (PG180abcpp)
   ATP [cytosol] + H2O [cytosol] + Phosphatidylglycerol (dioctadecanoyl, n-C18:0) [cytosol] -> ADP [cytosol] + H+ [cytosol] + Phosphate [cytosol] + Phosphatidylglycerol (dioctadecanoyl, n-C18:0) [periplasm]
   Genes: WP_012994865.1 or WP_012996100.1

55. Phosphatidylglycerol transport via ABC system (n-C18:1, periplasm) (PG181abcpp)
   ATP [cytosol] + H2O [cytosol] + Phosphatidylglycerol (dioctadec-11-enoyl, n-C18:1) [cytosol] -> ADP [cytosol] + H+ [cytosol] + Phosphate [cytosol] + Phosphatidylglycerol (dioctadec-11-enoyl, n-C18:1) [periplasm]
   Genes: WP_012994865.1 or WP_012996100.1

56. Phosphatidylglycerophosphate transport via ABC system (n-C12:0, periplasm) (PGP120abcpp)
   ATP [cytosol] + H2O [cytosol] + Phosphatidylglycerophosphate (didodecanoyl, n-C12:0) [cytosol] -> ADP [cytosol] + H+ [cytosol] + Phosphate [cytosol] + Phosphatidylglycerophosphate (didodecanoyl, n-C12:0) [periplasm]
   Genes: WP_012994865.1 or WP_012994866.1 or WP_012996100.1

57. Phosphatidylglycerophosphate transport via ABC system (n-C16:0, periplasm) (PGP160abcpp)
   ATP [cytosol] + H2O [cytosol] + Phosphatidylglycerophosphate (dihexadecanoyl, n-C16:0) [cytosol] -> ADP [cytosol] + H+ [cytosol] + Phosphate [cytosol] + Phosphatidylglycerophosphate (dihexadecanoyl, n-C16:0) [periplasm]
   Genes: WP_012994865.1 or WP_012994866.1 or WP_012996100.1

58. Phosphatidylglycerophosphate transport via ABC system (n-C16:1, periplasm) (PGP161abcpp)
   ATP [cytosol] + H2O [cytosol] + Phosphatidylglycerophosphate (dihexadec-9-enoyl, n-C16:1) [cytosol] -> ADP [cytosol] + H+ [cytosol] + Phosphate [cytosol] + Phosphatidylglycerophosphate (dihexadec-9-enoyl, n-C16:1) [periplasm]
   Genes: WP_012994865.1 or WP_012994866.1 or WP_012996100.1

59. Inorganic diphosphatase (one proton translocation) (periplasm) (PPA_1pp), EC 3.6.1.1
   H2O [cytosol] + Diphosphate [cytosol] -> 2 Phosphate [cytosol] + H+ [periplasm]
   Genes: WP_012269497.1

60. H+/Propionate symporter (periplasm) (PPAt2pp)
   H+ [periplasm] + Propionate (n-C3:0) [periplasm] -> H+ [cytosol] + Propionate (n-C3:0) [cytosol]

61. L-proline reversible transport via proton symport (periplasm) (PROt2rpp)
   H+ [periplasm] + L-Proline [periplasm] <-> H+ [cytosol] + L-Proline [cytosol]
   Genes: WP_012994656.1

62. L-tyrosine reversible transport via proton symport (periplasm) (TYRt2rpp)
   H+ [periplasm] + L-Tyrosine [periplasm] <-> H+ [cytosol] + L-Tyrosine [cytosol]
   Genes: WP_012994891.1

63. D-xylose transport via ABC system (periplasm) (XYLabcpp)
   ATP [cytosol] + H2O [cytosol] + D-Xylose [periplasm] -> ADP [cytosol] + H+ [cytosol] + Phosphate [cytosol] + D-Xylose [cytosol]
   Genes: WP_012994404.1 and WP_012994405.1 and WP_012994406.1

64. D-arabinose transport via proton symport (periplasm) (DARBt2rpp)
   H+ [periplasm] + D Arabinose [periplasm] -> H+ [cytosol] + D Arabinose [cytosol]

65. D-arabinose transport via proton antiport (periplasm) (DARBt3ipp)
   H+ [periplasm] + D Arabinose [cytosol] -> H+ [cytosol] + D Arabinose [periplasm]
   Genes: WP_012995656.1

66. Glutathione export via ABC system (cytoplasm to periplasm) (GTHRDabc2pp)
   ATP [cytosol] + Reduced glutathione [cytosol] + H2O [cytosol] -> ADP [cytosol] + H+ [cytosol] + Phosphate [cytosol] + Reduced glutathione [periplasm]
   Genes: WP_012994865.1

67. Reduced glutathione via ABC system (periplasm) (GTHRDabcpp)
   ATP [cytosol] + H2O [cytosol] + Reduced glutathione [periplasm] -> ADP [cytosol] + Reduced glutathione [cytosol] + H+ [cytosol] + Phosphate [cytosol]